One subsystem of EMBL GEMs Streptomyces catenulae NRRL B 2342, a genome-scale metabolic model of Streptomyces catenulae NRRL B 2342: 20 reactions and 24 genes.
The model file names no subsystems; reactions are grouped by the subsystem or pathway that their identifiers have in BiGG, VMH, KEGG or MetaCyc, so a group may be only a fragment of its pathway.

- L-Aspartate + GTP + IMP -> N6-(1,2-Dicarboxyethyl)-AMP + GDP + 2 H+ + Phosphate in the cytosol. Adenylosuccinate synthase (EC 6.3.4.4), encoded by WP_030284350.1.
- N6-(1,2-Dicarboxyethyl)-AMP <-> AMP + Fumarate in the cytosol. Adenylsuccinate lyase (EC 4.3.2.2), encoded by WP_030281314.1.
- (S)-2-[5-Amino-1-(5-phospho-D-ribosyl)imidazole-4-carboxamido]succinate <-> 5-Amino-1-(5-Phospho-D-ribosyl)imidazole-4-carboxamide + Fumarate in the cytosol. Adenylosuccinate lyase (EC 4.3.2.2), encoded by WP_030281314.1.
- 10-Formyltetrahydrofolate + 5-Amino-1-(5-Phospho-D-ribosyl)imidazole-4-carboxamide <-> 5-Formamido-1-(5-phospho-D-ribosyl)imidazole-4-carboxamide + 5,6,7,8-Tetrahydrofolate in the cytosol. Phosphoribosylaminoimidazolecarboxamide formyltransferase (EC 2.1.2.3), encoded by WP_030289029.1.
- H2O + IMP <-> 5-Formamido-1-(5-phospho-D-ribosyl)imidazole-4-carboxamide in the cytosol. IMP cyclohydrolase (EC 3.5.4.10), encoded by WP_030289029.1.
- 10-Formyltetrahydrofolate + N1-(5-Phospho-D-ribosyl)glycinamide <-> N2-Formyl-N1-(5-phospho-D-ribosyl)glycinamide + H+ + 5,6,7,8-Tetrahydrofolate in the cytosol. Phosphoribosylglycinamide formyltransferase (EC 2.1.2.2), encoded by WP_030289028.1.
- ATP + N2-Formyl-N1-(5-phospho-D-ribosyl)glycinamide + L-Glutamine + H2O -> ADP + 2-(Formamido)-N1-(5-phospho-D-ribosyl)acetamidine + L-Glutamate + H+ + Phosphate in the cytosol. Phosphoribosylformylglycinamidine synthase (EC 6.3.5.3), encoded by WP_030284314.1 and WP_030284316.1.
- ATP + 2-(Formamido)-N1-(5-phospho-D-ribosyl)acetamidine -> ADP + 5-amino-1-(5-phospho-D-ribosyl)imidazole + 2 H+ + Phosphate in the cytosol. Phosphoribosylaminoimidazole synthase (EC 6.3.3.1), encoded by WP_030284306.1.
- L-Aspartate + Carbamoyl phosphate -> N-Carbamoyl-L-aspartate + H+ + Phosphate in the cytosol. Aspartate carbamoyltransferase (EC 2.1.3.2), encoded by WP_030278581.1 or WP_078653848.1.
- (S)-Dihydroorotate + H2O <-> N-Carbamoyl-L-aspartate + H+ in the cytosol. Dihydroorotase (EC 3.5.2.3), encoded by WP_030278584.1 or WP_030282310.1.
- ATP + L-Glutamine + H2O + UTP -> ADP + CTP + L-Glutamate + 2 H+ + Phosphate in the cytosol. CTP synthase (glutamine) (EC 6.3.4.2), encoded by WP_030285163.1.
- (S)-Dihydroorotate + Ubiquinone-8 -> Orotate + Ubiquinol-8 in the cytosol. Dihydoorotic acid dehydrogenase (quinone8), encoded by WP_030278592.1.
- Orotidine 5'-phosphate + Diphosphate <-> Orotate + 5-Phospho-alpha-D-ribose 1-diphosphate in the cytosol. Orotate phosphoribosyltransferase (EC 2.4.2.10), encoded by WP_030284370.1.
- L-Glutamine + H2O + 5-Phospho-alpha-D-ribose 1-diphosphate -> L-Glutamate + Diphosphate + 5-Phospho-beta-D-ribosylamine in the cytosol. Glutamine phosphoribosyldiphosphate amidotransferase (EC 2.4.2.14), encoded by WP_030281673.1 or WP_030284309.1.
- ATP + Glycine + 5-Phospho-beta-D-ribosylamine <-> ADP + N1-(5-Phospho-D-ribosyl)glycinamide + H+ + Phosphate in the cytosol. Phosphoribosylglycinamide synthase (EC 6.3.4.13), encoded by WP_030284332.1.
- (S)-Dihydroorotate + Menaquinone 8 -> Menaquinol 8 + Orotate in the cytosol. Dihydroorotic acid (menaquinone-8), encoded by WP_030278592.1.
- H2O + IMP + NAD+ -> H+ + NADH + Xanthosine 5'-phosphate in the cytosol. IMP dehydrogenase (EC 1.1.1.205), encoded by WP_030278778.1 or WP_030278790.1 or WP_030287471.1 or (WP_030278630.1 and WP_030287469.1 and WP_030287471.1).
- ATP + L-Glutamine + H2O + Xanthosine 5'-phosphate -> AMP + L-Glutamate + GMP + 2 H+ + Diphosphate in the cytosol. GMP synthase (EC 6.3.5.2), encoded by WP_030288278.1.
- H+ + Orotidine 5'-phosphate -> CO2 + UMP in the cytosol. Orotidine-5'-phosphate decarboxylase (EC 4.1.1.23), encoded by WP_030278593.1.
- 5-amino-1-(5-phospho-D-ribosyl)imidazole-4-carboxylate + L-Aspartate + ATP -> (S)-2-[5-Amino-1-(5-phospho-D-ribosyl)imidazole-4-carboxamido]succinate + ADP + H+ + Phosphate in the cytosol. Phosphoribosylaminoimidazolesuccinocarboxamide synthase (EC 6.3.2.6), no gene assigned.

Subsystem: Purine and Pyrimidine Biosynthesis